Target: Taar6
Organism: Mus musculus (translated from human by orthology)
Identifier: Q5QD13
Protein name: Trace amine-associated receptor 6

Regulation collected from pathway and interaction resources:
1. E2f4 (Transcription factor E2F4) regulates transcription of Taar6 [HTRIdb; PMID 17531812]